Myo7a
Organism: Mus musculus (translated from human by orthology)
Evidence: text mining, prediction, high-throughput screens or automatic expansion of pathway diagrams; not curated as such by hand
Identifier: P97479
Protein name: Unconventional myosin-VIIa

Text-mined or predicted regulation:
1. Transcription factors without a cited paper, each regulates transcription of Myo7a: Ascl1 [JASPAR, ReMap, DoRothEA confidence C]; Atf7, Clock, Gm28047, Grhl2, Hsf1, Myod1, Nr2f1, Nr2f6, Nr4a1, Prdm14, Satb1, Srebf2, Tfap4, Zfp273, Zfp457, Zfp58, Zfp595, Zfp708, Zfp738, Zfp85, Znf728 [ReMap, DoRothEA confidence D]; Ccnt2, Cebpb, E2f6, Ep300, Gata1, Gata2, Hdac2, Hey1, Junb, Jund, Max, Myc, Smarca4, Sp2, Spi1, Tal1, Tbp, Yy1 [ENCODE-distal]; Cebpa, Esr1, Ets1, Foxp1, Hnf4a, Tfap2c [PAZAR, DoRothEA confidence D]; Ctcf [ENCODE-proximal, HOCOMOCO, JASPAR, PAZAR, DoRothEA confidence C]; Egr1 [ENCODE-distal, PAZAR, DoRothEA confidence D]; Fli1 [ARACNe-GTEx, ReMap, DoRothEA confidence C]; Znf263 [PAZAR, ReMap, DoRothEA confidence B]